sucrose biosynthesis I (from photosynthesis)

Organism: Brachypodium distachyon
Source: BrachypodiumCyc table of 20230103 (computationally predicted pathway/genome database)

Reaction steps:
1. 3-phospho-D-glycerate + ATP <=> 3-phospho-D-glyceroyl phosphate + ADP (EC 2.7.2.3; PHOSGLYPHOS-RXN)
   enzyme: phosphoglycerate kinase, encoded by Bradi2g21120, Bradi3g05220, Bradi3g27600
2. H+ + 3-phospho-D-glyceroyl phosphate + NADH <=> D-glyceraldehyde 3-phosphate + phosphate + NAD+ (EC 1.2.1.12; GAPOXNPHOSPHN-RXN)
   enzyme: glyceraldehyde-3-phosphate dehydrogenase, encoded by Bradi1g32087, Bradi2g01409, Bradi3g05300, Bradi3g14040, Bradi3g14057, Bradi3g14120, Bradi5g12330, Bradi5g13473
3. glycerone phosphate + D-glyceraldehyde 3-phosphate <=> β-D-fructofuranose 1,6-bisphosphate (EC 4.1.2.13; F16ALDOLASE-RXN)
   enzyme: fructose-bisphosphate aldolase, encoded by Bradi1g36260, Bradi2g01350, Bradi2g58050, Bradi4g24367
4. β-D-fructofuranose 1,6-bisphosphate + H2O => β-D-fructofuranose 6-phosphate + phosphate (EC 3.1.3.11; F16BDEPHOS-RXN; location: periplasm (sensu Gram-negative Bacteria), cytosol)
   enzyme: fructose-1,6-bisphosphatase, encoded by Bradi1g31810, Bradi1g67020, Bradi2g24090, Bradi2g56030
5. β-D-fructofuranose 6-phosphate <=> α-D-glucose 6-phosphate (EC 5.3.1.9; PGLUCISOM-RXN)
   enzyme: glucose-6-phosphate isomerase, encoded by Bradi2g37400, Bradi4g32530
[UDP-α-D-glucose biosynthesis]
6. D-glucopyranose 6-phosphate <=> α-D-glucopyranose 1-phosphate (EC 5.4.2.2; PHOSPHOGLUCMUT-RXN)
   enzyme: phosphoglucomutase, encoded by Bradi1g11440, Bradi1g28790, Bradi1g41957, Bradi3g22930
7. α-D-glucopyranose 1-phosphate + UTP + H+ <=> UDP-α-D-glucose + diphosphate (EC 2.7.7.64, 2.7.7.9; GLUC1PURIDYLTRANS-RXN)
   enzyme: UTP—glucose-1-phosphate uridylyltransferase, encoded by Bradi2g22680, Bradi3g01640, Bradi4g37350, Bradi1g34180
8. UDP-α-D-glucose + β-D-fructofuranose 6-phosphate => sucrose 6F-phosphate + UDP + H+ (EC 2.4.1.14; SUCROSE-PHOSPHATE-SYNTHASE-RXN)
   enzyme: sucrose phosphate synthase, encoded by Bradi1g30520, Bradi2g58860, Bradi3g06217, Bradi3g20120, Bradi4g21750
   follows step 4
9. sucrose 6F-phosphate + H2O => sucrose + phosphate (EC 3.1.3.24; SUCROSE-PHOSPHATASE-RXN)
   enzyme: sucrose phosphate phosphatase, encoded by Bradi1g55300, Bradi2g36350

Genes (36): Bradi2g21120, Bradi3g05220, Bradi3g27600, Bradi1g32087, Bradi2g01409, Bradi3g05300, Bradi3g14040, Bradi3g14057, Bradi3g14120, Bradi5g12330, Bradi5g13473, Bradi1g36260, Bradi2g01350, Bradi2g58050, Bradi4g24367, Bradi1g31810, Bradi1g67020, Bradi2g24090, Bradi2g56030, Bradi2g37400, Bradi4g32530, Bradi1g11440, Bradi1g28790, Bradi1g41957, Bradi3g22930, Bradi2g22680, Bradi3g01640, Bradi4g37350, Bradi1g34180, Bradi1g30520, Bradi2g58860, Bradi3g06217, Bradi3g20120, Bradi4g21750, Bradi1g55300, Bradi2g36350

Identifier: SUCSYN-PWY
Synonyms: sucrose biosynthesis I (from Calvin cycle intermediates); sucrose biosynthesis I
Pathway class: Sucrose Biosynthesis
Sub-pathways: UDP-α-D-glucose biosynthesis
Linked pathways: glycerone phosphate -> Calvin-Benson-Bassham cycle; 3-phospho-D-glycerate -> Calvin-Benson-Bassham cycle
Expected taxonomic range: Cyanobacteriota; Viridiplantae
Evidence in the reference record: experimental
References: PMID 21253566, 15012202

Summary (from the reference record of this pathway):
Triose phosphate, the product of photosynthetic carbon fixation, is transported from the chloroplast into the cytoplasm. In the cytoplasm, it is transformed to hexose phosphate by enzymes of the gluconeogenesis pathway. These hexoses are used in sucrose biosynthesis in the cytoplasm. Sucrose is thus the principal product of carbon fixation during photosynthesis. It is the form in which most fixed organic carbon is translocated from photosynthetic tissue to non-photosynthetic organs. Sucrose provides substrates for storage glycosides such as starch and fructans. Storage glycosides including sucrose are mobilized and utilized during seed germination and plant growth. The last step of sucrose biosynthesis involves the enzymatic reaction of either sucrose-6-phosphate phosphorylase, or sucrose synthase. The latter one was speculated not to be the case in vivo. Under most physiological conditions, sucrose synthase is usually assigned a role in sucrose cleavage rather than its synthesis.
